Organism: Sneathiella chungangensis. Proteins placed by automatic annotation (unreviewed entries).

Sub-pathway: 2-hydroxy-3-oxobutyl phosphate from D-ribulose 5-phosphate
Step 1 of 1: 3,4-dihydroxy-2-butanone-4-phosphate synthase (EC 4.1.99.12). Genes: ribB (GQF03_04140, A0A845MCW0)
  D-ribulose 5-phosphate = (2S)-2-hydroxy-3-oxobutyl phosphate + formate + H(+) [RHEA:18457]

Sub-pathway: 5-amino-6-(D-ribitylamino)uracil from GTP
Step 1 of 4: GTP cyclohydrolase II (EC 3.5.4.25). Genes: ribA (GQF03_17310, A0A845MLW2)
  GTP + 4 H2O = 2,5-diamino-6-hydroxy-4-(5-phosphoribosylamino)-pyrimidine + formate + 2 phosphate + 3 H(+) [RHEA:23704]
Step 2 of 4: diaminohydroxyphosphoribosylaminopyrimidine deaminase (EC 3.5.4.26); 5-amino-6-(5-phosphoribosylamino)uracil reductase (EC 1.1.1.193). Genes: ribD (GQF03_04150, A0A845MBM7)
  2,5-diamino-6-hydroxy-4-(5-phosphoribosylamino)-pyrimidine + H2O + H(+) = 5-amino-6-(5-phospho-D-ribosylamino)uracil + NH4(+) [RHEA:21868]
  5-amino-6-(5-phospho-D-ribitylamino)uracil + NADP(+) = 5-amino-6-(5-phospho-D-ribosylamino)uracil + NADPH + H(+) [RHEA:17845]

Sub-pathway: riboflavin from 2-hydroxy-3-oxobutyl phosphate and 5-amino-6-(D-ribitylamino)uracil
Step 1 of 2: 6,7-dimethyl-8-ribityllumazine synthase (EC 2.5.1.78). Genes: ribH (GQF03_04135, A0A845MDS3), ribH (GQF03_13365, A0A845MIT0)
  (2S)-2-hydroxy-3-oxobutyl phosphate + 5-amino-6-(D-ribitylamino)uracil = 6,7-dimethyl-8-(1-D-ribityl)lumazine + phosphate + 2 H2O + H(+) [RHEA:26152]

Pathway: riboflavin biosynthesis (cofactor biosynthesis) in Sneathiella chungangensis.
